Organism: Trifolium pratense
Source: MapMan bin assignment (PLAZA 5.0)

Subgroup 1 (3):
TPR.G22824, TPR.G25451, TPR.G35489

Subgroup 2 (1):
TPR.G37012

Subgroup 3 (13):
TPR.G10531 TPR.G10548 TPR.G13683 TPR.G17799 TPR.G21274 TPR.G25358 TPR.G26573 TPR.G27552 TPR.G32143 TPR.G33120 TPR.G33158 TPR.G40332 TPR.G9862

Subgroup 4 (4):
TPR.G30097, TPR.G40549, TPR.G1906, TPR.G9926

MapMan bin: Lipid metabolism > lipid degradation > phospholipase activities > phospholipase A2 activities
Identifier: 5.7.2.2
Parent bin: Lipid metabolism > lipid degradation > phospholipase activities
Child terms with annotated genes: Lipid metabolism > lipid degradation > phospholipase activities > phospholipase A2 activities > phospholipase A2 (sPLA2) (3); Lipid metabolism > lipid degradation > phospholipase activities > phospholipase A2 activities > phospholipase A2 (pPLA2-I) (1); Lipid metabolism > lipid degradation > phospholipase activities > phospholipase A2 activities > phospholipase A2 (pPLA2-II) (13); Lipid metabolism > lipid degradation > phospholipase activities > phospholipase A2 activities > phospholipase A2 (pPLA2-III) (4)
